DTDP-L-rhamnose biosynthesis in Gluconobacter oxydans 621H

Class: Carbohydrate biosynthesis. Proteins placed by automatic annotation (unreviewed entries).

Member: dTDP-4-dehydrorhamnose 3,5-epimerase (EC 5.1.3.13). Genes: GOX1051 (Q5FS25)
  dTDP-4-dehydro-6-deoxy-alpha-D-glucose = dTDP-4-dehydro-beta-L-rhamnose [RHEA:16969]
Member: dTDP-4-dehydrorhamnose reductase (EC 1.1.1.133). Genes: GOX1050 (Q5FS26)
  dTDP-beta-L-rhamnose + NADP(+) = dTDP-4-dehydro-beta-L-rhamnose + NADPH + H(+) [RHEA:21796]
